EMBL GEMs Lactobacillus psittaci DSM 15354: NAD Metabolism
Organism: Lactobacillus psittaci DSM 15354
5 reactions and 1 gene.
The model file names no subsystems; reactions are grouped by the subsystem or pathway that their identifiers have in BiGG, VMH, KEGG or MetaCyc, so a group may be only a fragment of its pathway.

reaction | equation | compartment | EC | gene rule | PMID
Nicotinate D-ribonucleotide synthase (ATP) | ATP + Nicotinate D-ribonucleoside -> ADP + H+ + Nicotinate D-ribonucleotide | cytosol | 2.7.1.173 | WP_027825843.1 | -
5'-nucleotidase | H2O + Nicotinate D-ribonucleotide -> Phosphate + Nicotinate D-ribonucleoside | cytosol | 3.1.3.5 | - | -
Nicotinamide ribonucleotide phosphohydrolase | H2O + NMN -> Phosphate + N Ribosylnicotinamide C11H15N2O5 | cytosol | 3.1.3.5 | WP_027825843.1 | -
Purine nucleoside phosphorylase | Phosphate + N Ribosylnicotinamide C11H15N2O5 <-> H+ + Nicotinamide + Alpha-D-Ribose 1-phosphate | cytosol | 2.4.2.1 | - | -
NMN synthetase | H+ + Nicotinamide + 5-Phospho-alpha-D-ribose 1-diphosphate -> NMN + Diphosphate | cytosol | 2.4.2.12 | - | -